KBase model GCF_000025125.1: Carbon fixation in photosynthetic organisms
Organism: Candidatus Atelocyanobacterium thalassa isolate ALOHA
3 reactions and 2 genes.
The model file names no subsystems; reactions are grouped by the subsystem or pathway that their identifiers have in BiGG, VMH, KEGG or MetaCyc, so a group may be only a fragment of its pathway.

- Sedoheptulose 1,7-bisphosphate <-> Glycerone-phosphate + D-Erythrose4-phosphate in the cytosol. Sedoheptulose 1,7-bisphosphate D-glyceraldehyde-3-phosphate-lyase (EC 4.1.2.-, 4.1.2.13), encoded by UCYN_RS01805.
- D-fructose-6-phosphate + Glyceraldehyde3-phosphate <-> D-Xylulose5-phosphate + D-Erythrose4-phosphate in the cytosol. D-Fructose 6-phosphate:D-glyceraldehyde-3-phosphate glycolaldehyde transferase (EC 2.2.1.1), encoded by UCYN_RS03310.
- Phosphate + D-fructose-6-phosphate -> H2O + Acetylphosphate + D-Erythrose4-phosphate in the cytosol. D-fructose-6-phosphate D-erythrose-4-phosphate-lyase (adding phosphate; acetyl-phosphate-forming) (EC 4.1.2.22), no gene assigned.

Genes: UCYN_RS01805, UCYN_RS03310